Glycolysis / Gluconeogenesis in Ovis aries
Subsystem of 9940 (GEMsforTrophicLevels), a genome-scale metabolic model of Ovis aries. It holds 41 reactions and 73 genes.

1. HMR_3905, EC 1.1.1.1, 1.1.1.71
   ethanol + NAD+ → acetaldehyde + H+ + NADH  (cytosol)
   Genes: ENSOARG00020014340 or ENSOARG00020014505 or ENSOARG00020014854 or ENSOARG00020015568 or PTGR3 or ENSOARG00020016239 or ADHFE1
   Evidence: PMID 10868354, 12491384, 12818203, 14674758, 15289102, 15299346, 15327949, 15682493, 15713978

2. HMR_4283, EC 1.2.1.5
   acetaldehyde + H2O + NADP+ → acetate + 2 H+ + NADPH  (cytosol)
   Genes: ALDH1A3 or ENSOARG00020013912 or ALDH3A1
   Evidence: PMID 16411662, 2060039, 7779080, 8155713, 8605195, 9228057

3. HMR_4097, EC 6.2.1.1
   acetate + ATP + CoA → acetyl-CoA + AMP + PPi  (cytosol)
   Genes: ACSS2
   Evidence: PMID 10843999, 11150295, 2884217, 4737256, 5995

4. HMR_4133, EC 6.2.1.1
   acetate + ATP + H+ → acetyl adenylate + PPi  (cytosol)
   Genes: ACSS2
   Evidence: PMID 10843999, 14086739, 238571, 2901103

5. HMR_4108, EC 6.2.1.1
   acetyl adenylate + CoA → acetyl-CoA + AMP + H+  (cytosol)
   Genes: ACSS2
   Evidence: PMID 10843999, 14086739, 238571, 2901103

6. HMR_3907, EC 1.1.1.2
   ethanol + NADP+ → acetaldehyde + H+ + NADPH  (cytosol)
   Genes: AKR1A1

7. HMR_4137, EC 1.2.4.1, 2.3.1.12, 1.8.1.4, 1.2.1.51
   CoA + NAD+ + pyruvate → acetyl-CoA + CO2 + NADH  (mitochondria)
   Genes: (ENSOARG00020004733 or PDHA1 or ENSOARG00020019674) and PDHX and DLD and DLAT and PDHB
   Evidence: PMID 11079566, 2643922, 8548923, 2249846

8. HMR_4281, EC 1.1.1.27
   H+ + NADH + pyruvate ⇌ L-lactate + NAD+  (peroxisome)
   Genes: ENSOARG00020026000 or ENSOARG00020026053
   Evidence: PMID 12042361, 17045662, 7449128, 9927705

9. HMR_8357, EC 1.2.1.3
   acetaldehyde + H2O + NAD+ → acetate + 2 H+ + NADH  (mitochondria)
   Genes: ENSOARG00020001921 or ENSOARG00020002020 or ENSOARG00020002445 or ALDH7A1 or ALDH2 or ENSOARG00020023199 or ENSOARG00020026416

10. HMR_4099, EC 6.2.1.1
   acetate + ATP + CoA → acetyl-CoA + AMP + PPi  (mitochondria)
   Genes: ACSS1 or ACSS3
   Evidence: PMID 10843999, 11150295, 2884217, 4737256, 5995

11. HMR_4360, EC 1.2.1.49
   H2O + methylglyoxal + NADP+ → 2 H+ + NADPH + pyruvate  (cytosol)
   Genes: PTGR3
   Evidence: PMID 20958, 4383524, 4391087, 6014, 7107625, 7107626, 7144586, 7763257, 7993370

12. HMR_4388, EC 1.1.1.27
   H+ + NADH + pyruvate ⇌ L-lactate + NAD+  (cytosol)
   Genes: ENSOARG00020026000 or ENSOARG00020026053
   Evidence: PMID 12042361, 17045662, 7449128, 9927705

13. HMR_4363, EC 4.2.1.11
   2-phospho-D-glycerate ⇌ H2O + PEP  (cytosol)
   Genes: ENO1 or ENSOARG00020022863 or ENO3
   Evidence: PMID 3536714, 7357031

14. HMR_4358, EC 2.7.1.40
   ADP + H+ + PEP → ATP + pyruvate  (cytosol)
   Genes: ENSOARG00020003583 or HCN3 or PKLR or TMEM54
   Evidence: PMID 1009117, 7154942

15. HMR_4365, EC 5.4.2.11
   2-phospho-D-glycerate ⇌ 3-phospho-D-glycerate  (cytosol)
   Genes: BPGM or PGAM2 or ENSOARG00020017087
   Evidence: PMID 2840859, 6322090, 9688259

16. HMR_4368, EC 2.7.2.3
   1,3-bisphospho-D-glycerate + ADP ⇌ 3-phospho-D-glycerate + ATP  (cytosol)
   Genes: CRISP2 or PGK2 or PGK1
   Evidence: PMID 367367, 4203909

17. HMR_4370, EC 3.6.1.7
   1,3-bisphospho-D-glycerate + H2O → 3-phospho-D-glycerate + H+ + Pi  (cytosol)
   Genes: ENSOARG00020001082 or ENSOARG00020017721

18. HMR_4371, EC 5.4.2.1, 5.4.2.4
   1,3-bisphospho-D-glycerate → 2,3-bisphospho-D-glycerate + H+  (cytosol)
   Genes: BPGM or PGAM2 or ENSOARG00020017087

19. HMR_4372, EC 3.1.3.13
   2,3-bisphospho-D-glycerate + H2O → 3-phospho-D-glycerate + Pi  (cytosol)
   Genes: BPGM

20. HMR_4373, EC 1.2.1.12
   1,3-bisphospho-D-glycerate + H+ + NADH ⇌ GAP + NAD+ + Pi  (cytosol)
   Genes: ENSOARG00020002681 or GAPDHS
   Evidence: PMID 12027953, 14993695, 3370218, 7144574

21. HMR_4375, EC 4.1.2.13
   DHAP + GAP ⇌ fructose-1,6-bisphosphate  (cytosol)
   Genes: ALDOB or ALDOA or ALDOC
   Evidence: PMID 10641038, 10797566, 12417303, 12676688, 1392515, 2752067

22. HMR_4377, EC 3.1.3.11
   fructose-1,6-bisphosphate + H2O → fructose-6-phosphate + Pi  (cytosol)
   Genes: FBP1 or FBP2
   Evidence: PMID 15295071, 214743, 3032541

23. HMR_4379, EC 2.7.1.11
   ATP + fructose-6-phosphate → ADP + fructose-1,6-bisphosphate + H+  (cytosol)
   Genes: PFKM or PFKL or PFKP
   Evidence: PMID 12049998, 5667967

24. HMR_4301, EC 2.7.1.11
   fructose-6-phosphate + UTP → fructose-1,6-bisphosphate + H+ + UDP  (cytosol)
   Genes: PFKM or PFKL or PFKP or CFAP410
   Evidence: PMID 11945275, 4276999

25. HMR_4381, EC 5.3.1.9
   fructose-6-phosphate ⇌ glucose-6-phosphate  (cytosol)
   Genes: GPI
   Evidence: PMID 2272676, 2843500

26. HMR_4396, EC 5.4.2.2, 5.4.2.5, 5.4.2.6, 5.2.2.2
   glucose-1-phosphate ⇌ glucose-6-phosphate  (cytosol)
   Genes: PGM2 or PGM5
   Evidence: PMID 600270

27. Alpha-D-Glucose 6-Phosphate Ketol-Isomerase, EC 5.3.1.9
   beta-D-glucose-6-phosphate ⇌ glucose-6-phosphate  (cytosol)
   Genes: GPI

28. Beta-D-Glucose 6-Phosphate Ketol-Isomerase, EC 5.3.1.9
   beta-D-glucose-6-phosphate ⇌ fructose-6-phosphate  (cytosol)
   Genes: GPI

29. HMR_4391, EC 5.3.1.1
   DHAP ⇌ GAP  (cytosol)
   Genes: TPI1
   Evidence: PMID 1168838, 15262334, 15522269, 1959537, 2339591

30. HMR_6410, EC 1.2.4.1
   H+ + lipoamide + pyruvate → CO2 + S-acetyldihydrolipoamide  (mitochondria)
   Genes: (ENSOARG00020019674 and PDHB) or ((ENSOARG00020004733 or PDHA1) and PDHB)
   Evidence: PMID 18032470, 2323578, 2748588

31. HMR_6412, EC 2.3.1.12
   CoA + S-acetyldihydrolipoamide → acetyl-CoA + dihydrolipoamide  (mitochondria)
   Genes: (DLD and DLAT and ENSOARG00020019674 and PDHB) or ((ENSOARG00020004733 or PDHA1) and DLD and DLAT and PDHB)
   Evidence: PMID 12108679, 14741190

32. HMR_7745, EC 5.1.3.3
   beta-D-glucose ⇌ glucose  (cytosol)
   Genes: GALM

33. HMR_4394, EC 2.7.1.1, 2.7.1.2, 2.7.1.147
   ATP + glucose → ADP + glucose-6-phosphate + H+  (cytosol)
   Genes: HK2 or ADPGK or GCK or HKDC1 or HK1 or HK3
   Evidence: PMID 16906315, 7061426, 7150652, 8717435

34. HMR_7746, EC 2.7.1.1, 2.7.1.2
   ATP + beta-D-glucose → ADP + beta-D-glucose-6-phosphate + H+  (cytosol)
   Genes: HK2 or GCK or HKDC1 or HK1 or HK3

35. HMR_7747, EC 2.7.1.147
   ADP + beta-D-glucose → AMP + beta-D-glucose-6-phosphate + H+  (cytosol)
   Genes: ADPGK

36. HMR_8360, EC 1.11.1.6
   ethanol + H2O2 → acetaldehyde + 2 H2O  (peroxisome)
   Genes: CAT

37. HMR_8757
   ethanol + H+ + NADPH + O2 → acetaldehyde + 2 H2O + NADP+  (cytosol)
   Genes: CYP2E1

38. Glycerol-3-Phosphate Dehydrogenase (FAD), Mitochondrial, EC 1.1.99.5
   FAD [mitochondria] + sn-glycerol-3-phosphate [cytosol] → DHAP [cytosol] + FADH2 [mitochondria]
   Genes: GPD2
   Evidence: PMID 11385633, 8549872

39. HMR_4355, EC 4.1.2.13
   DHAP + erythrose-4-phosphate → sedoheptulose-1,7-bisphosphate  (cytosol)
   Genes: ALDOB or ALDOA or ALDOC
   Evidence: PMID 10214945, 2198022, 4052378, 4084320, 6952783

40. HMR_4521, EC 3.1.3.9
   glucose-6-phosphate + H2O → glucose + Pi  (endoplasmic reticulum)
   Genes: G6PC2 or G6PC3 or G6PC1
   Evidence: PMID 12101013, 12485600, 1662952, 6291517, 6321405, 6935637

41. HMR_8652, EC 3.1.3.9
   carbamoyl-phosphate + glucose → CO2 + glucose-6-phosphate + NH3  (endoplasmic reticulum)
   Genes: G6PC2 or G6PC3 or G6PC1